# Nitrogen metabolism - Thermococcus paralvinellae
KEGG pathway ths00910
Organism: Thermococcus paralvinellae (Prokaryotes > Archaea > Methanobacteriota > Thermococcus)
The steps and any description are KEGG's general ones. This genome's genes are matched to them by orthology.
Class: Metabolism > Energy metabolism

## Reactions
  Carbamoyl phosphate => Carbamate. ATP + Carbamate <=> ADP + Carbamoyl phosphate (R01395, EC 2.7.2.2). Catalysed by carbamate kinase: TES1_1783.
  Ammonia => L-Glutamine. ATP + L-Glutamate + Ammonia <=> ADP + Orthophosphate + L-Glutamine (R00253, EC 6.3.1.2). Catalysed by glutamine synthetase: TES1_1682.
  L-Glutamate <=> Ammonia. L-Glutamate + NAD+ + H2O <=> 2-Oxoglutarate + Ammonia + NADH + H+ (R00243, EC 1.4.1.3). Catalysed by glutamate dehydrogenase (NAD(P)+): TES1_0048.
  L-Glutamate <=> Ammonia. L-Glutamate + NADP+ + H2O <=> 2-Oxoglutarate + Ammonia + NADPH + H+ (R00248, EC 1.4.1.13, 1.4.1.3). Catalysed by glutamate dehydrogenase (NAD(P)+): TES1_0048; glutamate synthase (NADPH) small chain: TES1_0951, TES1_0985, TES1_1520.
  L-Glutamine => L-Glutamate. 2 L-Glutamate + NADP+ <=> L-Glutamine + 2-Oxoglutarate + NADPH + H+ (R00114, EC 1.4.1.13). Catalysed by glutamate synthase (NADPH) small chain: TES1_0951, TES1_0985, TES1_1520.
  CO2 => HCO3-. HCO3- + H+ <=> CO2 + H2O (R10092, EC 4.2.1.1). Catalysed by carbonic anhydrase: TES1_0321.
  Hydroxylamine => Ammonia. Ammonia + NAD+ + H2O <=> Hydroxylamine + NADH + H+ (R00143, EC 1.7.99.1). Catalysed by hydroxylamine reductase: TES1_0856.
